Organism: Sphaerochaeta globosa str. Buddy. Proteins placed by automatic annotation (unreviewed entries).

Sub-pathway: 5-aminolevulinate from L-glutamyl-tRNA(Glu)
Step 1 of 2: glutamyl-tRNA reductase (EC 1.2.1.70). Genes: hemA (SpiBuddy_1742, F0RWD5)
  (S)-4-amino-5-oxopentanoate + tRNA(Glu) + NADP(+) = L-glutamyl-tRNA(Glu) + NADPH + H(+) [RHEA:12344]

Pathway: protoporphyrin-IX biosynthesis (porphyrin-containing compound metabolism) in Sphaerochaeta globosa str. Buddy.
